Organism: Coffea canephora
Source: MapMan bin assignment (PLAZA 5.0)

Genes assigned to this bin (1):
- Cc02_g14660

MapMan bin: Protein biosynthesis > organelle machinery > plastidial ribosome > large ribosomal subunit proteome > component psRPL34
Identifier: 17.7.2.1.29
Parent bin: Protein biosynthesis > organelle machinery > plastidial ribosome > large ribosomal subunit proteome
